Folate biosynthesis - Mycobacterium intracellulare MOTT-02
KEGG pathway mit00790
Organism: Mycobacterium intracellulare MOTT-02 (Prokaryotes > Bacteria > Actinomycetota > Mycobacterium)
Genes are placed on KEGG's reference pathway by orthology. The organism may not use every step.
Class: Metabolism > Metabolism of cofactors and vitamins

[Tetrahydrofolate biosynthesis, GTP => THF (module M00126, partly present)]
1. GTP => Formamidopyrimidine nucleoside triphosphate. GTP + H2O <=> Formamidopyrimidine nucleoside triphosphate (R00428, EC 3.5.4.16). Catalysed by GTP cyclohydrolase IA: OCO_04570.
2. Formamidopyrimidine nucleoside triphosphate => 2,5-Diaminopyrimidine nucleoside triphosphate. Formamidopyrimidine nucleoside triphosphate + H2O <=> 2,5-Diaminopyrimidine nucleoside triphosphate + Formate (R05046, EC 3.5.4.16). Catalysed by GTP cyclohydrolase IA: OCO_04570.
3. 2,5-Diaminopyrimidine nucleoside triphosphate <=> 2,5-Diamino-6-(5'-triphosphoryl-3',4'-trihydroxy-2'-oxopentyl)-amino-4-oxopyrimidine (R05048, EC 3.5.4.16). Catalysed by GTP cyclohydrolase IA: OCO_04570.
4. 2,5-Diamino-6-(5'-triphosphoryl-3',4'-trihydroxy-2'-oxopentyl)-amino-4-oxopyrimidine => 7,8-Dihydroneopterin 3'-triphosphate. 7,8-Dihydroneopterin 3'-triphosphate + H2O <=> 2,5-Diamino-6-(5'-triphosphoryl-3',4'-trihydroxy-2'-oxopentyl)-amino-4-oxopyrimidine (R04639, EC 3.5.4.16). Catalysed by GTP cyclohydrolase IA: OCO_04570.
5. 7,8-Dihydroneopterin 3'-triphosphate => Dihydroneopterin phosphate. Reaction R04638. No gene is listed for this step.
6. Dihydroneopterin phosphate => 7,8-Dihydroneopterin. Reaction R04621. No gene is listed for this step.
7. 7,8-Dihydroneopterin => 6-(Hydroxymethyl)-7,8-dihydropterin. 7,8-Dihydroneopterin <=> Glycolaldehyde + 6-(Hydroxymethyl)-7,8-dihydropterin (R03504, EC 4.1.2.25). Catalysed by 7,8-dihydroneopterin aldolase/epimerase/oxygenase: OCO_04590.
8. 6-(Hydroxymethyl)-7,8-dihydropterin => 6-Hydroxymethyl-7,8-dihydropterin diphosphate. ATP + 6-(Hydroxymethyl)-7,8-dihydropterin <=> AMP + 6-Hydroxymethyl-7,8-dihydropterin diphosphate (R03503, EC 2.7.6.3). Catalysed by 2-amino-4-hydroxy-6-hydroxymethyldihydropteridine diphosphokinase: OCO_04600.
9. From the product of step 7: 6-(Hydroxymethyl)-7,8-dihydropterin => Dihydropteroate. 6-(Hydroxymethyl)-7,8-dihydropterin + 4-Aminobenzoate <=> Dihydropteroate + H2O (R03066, EC 2.5.1.15). Catalysed by dihydropteroate synthase: OCO_04580, OCO_12610.
10. From the product of step 8: 6-Hydroxymethyl-7,8-dihydropterin diphosphate => Dihydropteroate. 6-Hydroxymethyl-7,8-dihydropterin diphosphate + 4-Aminobenzoate <=> Diphosphate + Dihydropteroate (R03067, EC 2.5.1.15). Catalysed by dihydropteroate synthase: OCO_04580, OCO_12610.
11. Dihydropteroate => Dihydrofolate. ATP + Dihydropteroate + L-Glutamate <=> ADP + Orthophosphate + Dihydrofolate (R02237, EC 6.3.2.12, 6.3.2.17). Catalysed by dihydrofolate synthase / folylpolyglutamate synthase: OCO_17880.
12. Dihydrofolate <=> Tetrahydrofolate. Tetrahydrofolate + NAD+ <=> Dihydrofolate + NADH + H+ (R00936, EC 1.5.1.3). Catalysed by dihydrofolate reductase: OCO_34760. Alternatively: Tetrahydrofolate + NADP+ <=> Dihydrofolate + NADPH + H+ (R00939, EC 1.5.1.3). Catalysed by dihydrofolate reductase: OCO_34760.

[Molybdenum cofactor biosynthesis, GTP => molybdenum cofactor (module M00880, partly present)]
1. GTP => (8S)-3',8-Cyclo-7,8-dihydroguanosine 5'-triphosphate. GTP + S-Adenosyl-L-methionine + Reduced acceptor <=> (8S)-3',8-Cyclo-7,8-dihydroguanosine 5'-triphosphate + 5'-Deoxyadenosine + L-Methionine + Acceptor (R09394, EC 4.1.99.22). Catalysed by GTP 3',8-cyclase: OCO_08650.
2. (8S)-3',8-Cyclo-7,8-dihydroguanosine 5'-triphosphate => Precursor Z. (8S)-3',8-Cyclo-7,8-dihydroguanosine 5'-triphosphate + H2O <=> Precursor Z + Diphosphate (R11372, EC 4.6.1.17). Catalysed by cyclic pyranopterin monophosphate synthase: OCO_08600.
3. Precursor Z => Molybdopterin. Precursor Z + 2 Thiocarboxy-[sulfur-carrier protein] <=> Molybdopterin + 2 Sulfur-carrier protein (R09395, EC 2.8.1.12). Catalysed by molybdopterin synthase catalytic subunit: OCO_08620.
4. Molybdopterin => Adenylated molybdopterin. Reaction R09726. No gene is listed for this step.
5. Adenylated molybdopterin => Molybdoenzyme molybdenum cofactor. Adenylated molybdopterin + Molybdate <=> Molybdoenzyme molybdenum cofactor + AMP + H2O (R09735, EC 2.10.1.1). Catalysed by molybdopterin molybdotransferase: OCO_09750, OCO_46110.

[Further reactions]
- GTP => 2,5-Diamino-6-(5-phospho-D-ribosylamino)pyrimidin-4(3H)-one. GTP + 4 H2O <=> Formate + 2,5-Diamino-6-(5-phospho-D-ribosylamino)pyrimidin-4(3H)-one + 2 Orthophosphate (R00425, EC 3.5.4.25). Catalysed by 3,4-dihydroxy 2-butanone 4-phosphate synthase / GTP cyclohydrolase II: OCO_32150.
- 7,8-Dihydroneopterin => 7,8-Dihydroxanthopterin. 7,8-Dihydroneopterin + Oxygen <=> 7,8-Dihydroxanthopterin + Formate + Glycolaldehyde (R11037, EC 1.13.11.81). Catalysed by 7,8-dihydroneopterin aldolase/epimerase/oxygenase: OCO_04590.
- 7,8-Dihydroneopterin <=> 7,8-Dihydromonapterin (R11073, EC 5.1.99.8). Catalysed by 7,8-dihydroneopterin aldolase/epimerase/oxygenase: OCO_04590.
- Dihydrofolate <=> Folate. Dihydrofolate + NAD+ <=> Folate + NADH + H+ (R02235, EC 1.5.1.3). Catalysed by dihydrofolate reductase: OCO_34760.
- Folate => Tetrahydrofolate. Tetrahydrofolate + 2 NAD+ <=> Folate + 2 NADH + 2 H+ (R00937, EC 1.5.1.3). Catalysed by dihydrofolate reductase: OCO_34760.
- Tetrahydrofolate <=> THF-L-glutamate. ATP + Tetrahydrofolate + L-Glutamate <=> ADP + Orthophosphate + THF-L-glutamate (R00942, EC 6.3.2.17). Catalysed by dihydrofolate synthase / folylpolyglutamate synthase: OCO_17880.
- Folate => Tetrahydrofolate. Tetrahydrofolate + 2 NADP+ <=> Folate + 2 NADPH + 2 H+ (R00940, EC 1.5.1.3). Catalysed by dihydrofolate reductase: OCO_34760.
- Dihydrofolate <=> Folate. Dihydrofolate + NADP+ <=> Folate + NADPH + H+ (R02236, EC 1.5.1.3). Catalysed by dihydrofolate reductase: OCO_34760.
- 4a-Hydroxytetrahydrobiopterin => Dihydrobiopterin. 4a-Hydroxytetrahydrobiopterin <=> Dihydrobiopterin + H2O (R04734, EC 4.2.1.96). Catalysed by 4a-hydroxytetrahydrobiopterin dehydratase: OCO_12100.
- 7,8-Dihydrobiopterin => Tetrahydrobiopterin. Tetrahydrobiopterin + NADP+ <=> 7,8-Dihydrobiopterin + NADPH + H+ (R11765, EC 1.5.1.3). Catalysed by dihydrofolate reductase: OCO_34760.
- Molybdoenzyme molybdenum cofactor => Guanylyl molybdenum cofactor. Molybdoenzyme molybdenum cofactor + GTP <=> Guanylyl molybdenum cofactor + Diphosphate (R11581, EC 2.7.7.77). Catalysed by molybdenum cofactor guanylyltransferase: OCO_17840.
- Chorismate => 4-Amino-4-deoxychorismate. Chorismate + L-Glutamine <=> 4-Amino-4-deoxychorismate + L-Glutamate (R01716, EC 2.6.1.85). Catalysed by para-aminobenzoate synthetase component II: OCO_00150; para-aminobenzoate synthetase component I: OCO_10000.
- 4-Amino-4-deoxychorismate => 4-Aminobenzoate. 4-Amino-4-deoxychorismate <=> 4-Aminobenzoate + Pyruvate (R05553, EC 4.1.3.38). Catalysed by 4-amino-4-deoxychorismate lyase: OCO_06580.
- THF-polyglutamate <=> THF-polyglutamate. ATP + THF-polyglutamate(n) + L-Glutamate <=> ADP + Orthophosphate + THF-polyglutamate(n+1) (R04241, EC 6.3.2.17). Catalysed by dihydrofolate synthase / folylpolyglutamate synthase: OCO_17880.
